Organism: Zoysia japonica ssp. nagirizaki
Source: MapMan bin assignment (PLAZA 5.0)

E1 subcomplex (4):
Zjn_sc00163.1.g00310.1.sm.mkhc, Zjn_sc00057.1.g00780.1.sm.mkhc, Zjn_sc00105.1.g00980.1.sm.mkhc, Zjn_sc00088.1.g01180.1.am.mkhc

Dihydrolipoamide acetyltransferase component E2 (4):
Zjn_sc03033.1.g00010.1.sm.mk, Zjn_sc00039.1.g03700.1.sm.mkhc, Zjn_sc00097.1.g00420.1.sm.mkhc, Zjn_sc00028.1.g01120.1.am.mkhc

MapMan bin: Lipid metabolism > fatty acid biosynthesis > acetyl-CoA generation > plastidial pyruvate dehydrogenase complex
Identifier: 5.1.2.2
Parent bin: Lipid metabolism > fatty acid biosynthesis > acetyl-CoA generation
Child terms with annotated genes: Lipid metabolism > fatty acid biosynthesis > acetyl-CoA generation > plastidial pyruvate dehydrogenase complex > E1 pyruvate dehydrogenase subcomplex (4); Lipid metabolism > fatty acid biosynthesis > acetyl-CoA generation > plastidial pyruvate dehydrogenase complex > dihydrolipoamide acetyltransferase component E2 (4)
